# Nutrient uptake > nitrogen assimilation > nitrate uptake system > nitrate-CPK-NLP signalling network > transcription factor (NLP6/7)

Organism: Elaeis guineensis
Source: MapMan bin assignment (PLAZA 5.0)

Genes assigned to this bin (2):
- p5.00_sc00028_p0117
- p5.00_sc00001_p0495

Identifier: 25.1.2.4.2
Parent bin: Nutrient uptake > nitrogen assimilation > nitrate uptake system > nitrate-CPK-NLP signalling network
